Carbohydrate-active enzymes of one genome, by CAZy family (locus or protein name [GenBank protein]).
Glycoside Hydrolases (GH) in 79 proteins; GlycosylTransferases (GT) in 48 proteins; Polysaccharide Lyases (PL) in 1 proteins; Carbohydrate Esterases (CE) in 9 proteins; Auxiliary Activitys (AA) in 4 proteins; Carbohydrate-Binding Modules (CBM) in 32 proteins

GH1 (4): D0C37_21105 [AXQ56850.1]; D0C37_11625 [AXQ55186.1]; D0C37_30095 [AXQ58436.1]; D0C37_22450 [AXQ57092.1]
GH2 (1): D0C37_04115 [AXQ53873.1]
GH3 (5): D0C37_09585 [AXQ54831.1]; D0C37_00680 [AXQ53304.1]; D0C37_01945 [AXQ53508.1]; D0C37_22765 [AXQ57146.1]; D0C37_24325 [AXQ57416.1]
GH4 (2): D0C37_23075 [AXQ57195.1]; D0C37_23720 [AXQ57312.1]
GH6 (2): D0C37_10485 [AXQ54989.1]; D0C37_08670 [AXQ54664.1]
GH6+CBM3 (1): D0C37_12820 [AXQ58946.1]
GH10+CBM13 (1): D0C37_30235 [AXQ58464.1]
GH13 (6): D0C37_05025 (TreY) [AXQ54022.1]; D0C37_05040 (TreZ) [AXQ54025.1]; D0C37_08535 (TreS) [AXQ54641.1]; D0C37_08530 [AXQ54640.1]; D0C37_06675 [AXQ54316.1]; D0C37_25055 [AXQ57542.1]
GH13+CBM20 (1): D0C37_25065 [AXQ57544.1]
GH15 (2): D0C37_06160 [AXQ54225.1]; D0C37_27255 [AXQ57930.1]
GH16 (1): D0C37_02565 [AXQ53605.1]
GH18 (3): D0C37_07425 [AXQ54444.1]; D0C37_22080 [AXQ57029.1]; D0C37_29105 [AXQ58262.1]
GH19 (2): D0C37_00935 [AXQ53346.1]; D0C37_05635 [AXQ54127.1]
GH20 (2): D0C37_10920 [AXQ55065.1]; D0C37_21360 [AXQ56899.1]
GH25 (3): D0C37_02435 [AXQ53585.1]; D0C37_09270 [AXQ54772.1]; D0C37_08435 [AXQ54625.1]
GH31 (1): D0C37_29280 (fragment) [AXQ58293.1]
GH33 (1): D0C37_30975 [AXQ58598.1]
GH39 (1): D0C37_27470 [AXQ57970.1]
GH46 (2): D0C37_04445 [AXQ53929.1]; D0C37_26165 [AXQ57734.1]
GH63 (1): D0C37_23955 [AXQ57354.1]
GH64 (1): D0C37_03155 [AXQ53699.1]
GH65 (2): D0C37_00660 [AXQ53301.1]; D0C37_20570 [AXQ56752.1]
GH65+CBM32 (1): D0C37_10315 [AXQ54962.1]
GH77 (1): D0C37_23110 (MalQ) [AXQ57201.1]
GH81 (1): D0C37_05380 [AXQ54080.1]
GH84 (1): D0C37_12165 [AXQ55280.1]
GH84+CBM32 (1): D0C37_23100 [AXQ57199.1]
GH87 (1): D0C37_05910 [AXQ54177.1]
GH114 (1): D0C37_05630 [AXQ54126.1]
GH158+CBM32 (1): D0C37_00690 [AXQ53305.1]
GH171 (1): D0C37_27620 [AXQ57996.1]
GH176 (1): D0C37_23950 [AXQ57353.1]
GH178 (1): D0C37_24635 [AXQ57469.1]
GH183 (1): D0C37_21375 [AXQ56902.1]
GH184 (1): D0C37_10080 [AXQ54921.1]
GH193 (1): D0C37_31015 [AXQ58606.1]
GHnc (6): D0C37_09870 [AXQ54882.1]; D0C37_06045 [AXQ54203.1]; D0C37_26290 [AXQ57756.1]; D0C37_24590 [AXQ57464.1]; D0C37_22220 [AXQ57052.1]; D0C37_27095 [AXQ57904.1]
GHnc+CBM50 (3): D0C37_30250 [AXQ58467.1]; D0C37_11810 [AXQ55222.1]; D0C37_11805 [AXQ55221.1]
GHnc+CBM50+GT4 (1): D0C37_27355 [AXQ57949.1]
GT1 (2): D0C37_23700 [AXQ57308.1]; D0C37_31590 [AXQ58707.1]
GT2 (10): D0C37_08680 [AXQ54666.1]; D0C37_10475 [AXQ54987.1]; D0C37_14100 [AXQ55627.1]; D0C37_11125 [AXQ55103.1]; D0C37_11110 [AXQ55100.1]; D0C37_21425 [AXQ56912.1]; D0C37_29135 [AXQ58268.1]; D0C37_21390 [AXQ56905.1]; D0C37_15570 [AXQ55887.1]; D0C37_27505 [AXQ59130.1]
GT4 (11): D0C37_09885 [AXQ54885.1]; D0C37_03150 [AXQ53698.1]; D0C37_02730 [AXQ53632.1]; D0C37_02725 [AXQ53631.1]; D0C37_06260 [AXQ54243.1]; D0C37_11115 [AXQ55101.1]; D0C37_28685 [AXQ58182.1]; D0C37_14435 (MshA) [AXQ55688.1]; D0C37_27235 (fragment) [AXQ57926.1]; D0C37_25590 [AXQ57639.1]; D0C37_24625 [AXQ59089.1]
GT20 (1): D0C37_13830 [AXQ55579.1]
GT28 (2): D0C37_01200 [AXQ53388.1]; D0C37_25860 (MurG) [AXQ57683.1]
GT35 (1): D0C37_08520 [AXQ54638.1]
GT39 (2): D0C37_12180 [AXQ55283.1]; D0C37_12290 (fragment) [AXQ55304.1]
GT51 (4): D0C37_10610 [AXQ55012.1]; D0C37_16545 [AXQ56061.1]; D0C37_22270 [AXQ57061.1]; D0C37_17800 [AXQ56261.1]
GT81 (1): D0C37_13825 [AXQ55578.1]
GT87 (3): D0C37_13600 (fragment) [AXQ55537.1]; D0C37_24585 [AXQ57463.1]; D0C37_23550 [AXQ57281.1]
GT119 (4): D0C37_25855 (FtsW) [AXQ57682.1]; D0C37_23420 (RodA) [AXQ57256.1]; D0C37_16280 [AXQ56015.1]; D0C37_09200 [AXQ54758.1]
GTnc (5): D0C37_27500 [AXQ57975.1]; D0C37_02895 [AXQ58813.1]; D0C37_11120 [AXQ55102.1]; D0C37_16005 [AXQ55965.1]; D0C37_11360 [AXQ55139.1]
PL31 (1): D0C37_26315 [AXQ57761.1]
CE1 (1): D0C37_23095 [AXQ59072.1]
CE4 (3): D0C37_01215 [AXQ53391.1]; D0C37_09275 [AXQ54773.1]; D0C37_30325 [AXQ58481.1]
CE4+GT2 (1): D0C37_11000 [AXQ55080.1]
CE7 (1): D0C37_30970 [AXQ58597.1]
CE9 (1): D0C37_13920 (NagA) [AXQ55594.1]
CE14 (2): D0C37_10185 (MshB) [AXQ54936.1]; D0C37_21850 (McA) [AXQ56988.1]
AA10 (4): D0C37_00940 [AXQ53347.1]; D0C37_10455 [AXQ54984.1]; D0C37_13930 [AXQ55596.1]; D0C37_27445 [AXQ57965.1]
CBM2+GH18 (2): D0C37_08930 [AXQ54709.1]; D0C37_08935 [AXQ58891.1]
CBM5+GH19 (1): D0C37_01120 [AXQ53373.1]
CBM6 (2): D0C37_03480 [AXQ53758.1]; D0C37_05940 [AXQ54183.1]
CBM12 (2): D0C37_21960 [AXQ57006.1]; D0C37_21965 [AXQ57007.1]
CBM13 (1): D0C37_22300 [AXQ57067.1]
CBM13+CBM13+CBM13+GH62 (1): D0C37_30240 [AXQ58465.1]
CBM32+CBM32+CBM32+GH87 (1): D0C37_22935 [AXQ57174.1]
CBM32+GH55 (1): D0C37_05900 [AXQ54175.1]
CBM35 (2): D0C37_30805 [AXQ58566.1]; D0C37_13945 [AXQ55599.1]
CBM48+GH13 (4): D0C37_08545 (GlgB) [AXQ54643.1]; D0C37_08470 (GlgX) [AXQ54630.1]; D0C37_05020 (GlgX) [AXQ54021.1]; D0C37_25070 (PulA) [AXQ57545.1]
CBM50 (2): D0C37_04235 [AXQ53893.1]; D0C37_03675 [AXQ53794.1]
CBMnc (3): D0C37_04175 [AXQ53883.1]; D0C37_00590 [AXQ53288.1]; D0C37_23735 [AXQ59076.1]

Together, these records describe Streptomyces koyangensis VK-A60T.